Organism: Cadophora malorum. Proteins placed by automatic annotation (unreviewed entries).

Sub-pathway: L-histidine from 5-phospho-alpha-D-ribose 1-diphosphate
Step 1 of 9: ATP phosphoribosyltransferase (EC 2.4.2.17). Genes: IFR04_011580 (A0A8H7W7L5)
  1-(5-phospho-beta-D-ribosyl)-ATP + diphosphate = 5-phospho-alpha-D-ribose 1-diphosphate + ATP [RHEA:18473]
Step 3 of 9: phosphoribosyl-AMP cyclohydrolase (EC 3.5.4.19); phosphoribosyl-ATP diphosphatase (EC 3.6.1.31); histidinol dehydrogenase (EC 1.1.1.23). Genes: HIS3 (IFR04_002659, A0A8H7WG97)
  1-(5-phospho-beta-D-ribosyl)-5'-AMP + H2O = 1-(5-phospho-beta-D-ribosyl)-5-[(5-phospho-beta-D-ribosylamino)methylideneamino]imidazole-4-carboxamide [RHEA:20049]
  1-(5-phospho-beta-D-ribosyl)-ATP + H2O = 1-(5-phospho-beta-D-ribosyl)-5'-AMP + diphosphate + H(+) [RHEA:22828]
  L-histidinol + 2 NAD(+) + H2O = L-histidine + 2 NADH + 3 H(+) [RHEA:20641]
Step 4 of 9: 1-(5-phosphoribosyl)-5-[(5-phosphoribosylamino)methylideneamino]imidazole-4-carboxamide isomerase (EC 5.3.1.16). Genes: IFR04_003598 (A0A8H8BTD0)
  1-(5-phospho-beta-D-ribosyl)-5-[(5-phospho-beta-D-ribosylamino)methylideneamino]imidazole-4-carboxamide = 5-[(5-phospho-1-deoxy-D-ribulos-1-ylimino)methylamino]-1-(5-phospho-beta-D-ribosyl)imidazole-4-carboxamide [RHEA:15469]
Step 5 of 9: imidazole glycerol-phosphate synthase (EC 4.3.2.10); glutaminase (EC 3.5.1.2). Genes: IFR04_005009 (A0A8H8BR85)
  5-[(5-phospho-1-deoxy-D-ribulos-1-ylimino)methylamino]-1-(5-phospho-beta-D-ribosyl)imidazole-4-carboxamide + L-glutamine = D-erythro-1-(imidazol-4-yl)glycerol 3-phosphate + 5-amino-1-(5-phospho-beta-D-ribosyl)imidazole-4-carboxamide + L-glutamate + H(+) [RHEA:24793]
  L-glutamine + H2O = L-glutamate + NH4(+) [RHEA:15889]
Step 6 of 9: imidazoleglycerol-phosphate dehydratase (EC 4.2.1.19). Genes: IFR04_004996 (A0A8H8BRL4)
  D-erythro-1-(imidazol-4-yl)glycerol 3-phosphate = 3-(imidazol-4-yl)-2-oxopropyl phosphate + H2O [RHEA:11040]
Step 8 of 9: histidinol-phosphatase (EC 3.1.3.15). Genes: IFR04_005012 (A0A8H7WBR4)
  L-histidinol phosphate + H2O = L-histidinol + phosphate [RHEA:14465]
Step 9 of 9: histidinol dehydrogenase (EC 1.1.1.23). Genes: IFR04_004248 (A0A8H7WD31)
  L-histidinol + 2 NAD(+) + H2O = L-histidine + 2 NADH + 3 H(+) [RHEA:20641]

Pathway: L-histidine biosynthesis (amino-acid biosynthesis) in Cadophora malorum.
